# Pyruvate metabolism - Luminiphilus sp. nBUS_16
KEGG pathway lun00620
Organism: Luminiphilus sp. nBUS_16 (Prokaryotes > Bacteria > other Gammaproteobacteria > Cellvibrionales)
Projected from a reference pathway through KEGG orthologs, so not all of it need apply to this organism.
Only part of this genome's gene assignments is listed here.
Class: Metabolism > Carbohydrate metabolism

Reactions:
  Phosphoenolpyruvate => Pyruvate. ATP + Pyruvate <=> ADP + Phosphoenolpyruvate (R00200, EC 2.7.1.40). Catalysed by pyruvate kinase: pyk (ACMAY6_15010).
  Phosphoenolpyruvate => Pyruvate. Nucleoside triphosphate + Pyruvate <=> NDP + Phosphoenolpyruvate (R02320, EC 2.7.1.40). Catalysed by pyruvate kinase: pyk.
